Urea cycle in Dromaius novaehollandiae

Class: Nitrogen metabolism. Proteins placed by automatic annotation (unreviewed entries).

Sub-pathway: (N(omega)-L-arginino)succinate from L-aspartate and L-citrulline
Step 1 of 1: argininosuccinate synthase (EC 6.3.4.5). Genes: ASS1 (A0A8C4JQY3)
  L-citrulline + L-aspartate + ATP = 2-(N(omega)-L-arginino)succinate + AMP + diphosphate + H(+) [RHEA:10932]

Sub-pathway: L-ornithine and urea from L-arginine
Step 1 of 1: arginase (EC 3.5.3.1). Genes: ARG2 (A0A8C4J451)
  L-arginine + H2O = urea + L-ornithine [RHEA:20569]

Not placed at a step:
Other members. Genes: OTC (A0A8C4KCP1)
